Regulon: Carubv10016081m.g targets
Species: Capsella rubella
Database: PlantRegMap
Method: promoter motif matches that lie in conserved elements or pass the FunTFBS conservation filter

Targets with a functional binding site (FunTFBS) (5):
Carubv10021473m.g, Carubv10002193m.g, Carubv10014368m.g, Carubv10015895m.g, Carubv10015057m.g

Targets with a motif in a conserved element (6):
Carubv10026697m.g, Carubv10008931m.g, Carubv10003037m.g, Carubv10016073m.g, Carubv10012656m.g, Carubv10024929m.g
